Lipid metabolism > phytosterol biosynthesis > plant sterol pathway > sterol delta7 reductase
Solanum lycopersicum, MapMan bin assignment (PLAZA 5.0)

Identifier: 5.5.1.6
Parent bin: Lipid metabolism > phytosterol biosynthesis > plant sterol pathway

Genes assigned to this bin (2):
- DWF5-2 (7-dehydrocholesterol reductase)
- LOC101248602 (7-dehydrocholesterol reductase)
